Protoporphyrin-IX biosynthesis in Notoacmeibacter ruber

Class: Porphyrin-containing compound metabolism. Proteins placed by automatic annotation (unreviewed entries).

Sub-pathway: 5-aminolevulinate from glycine
Step 1 of 1: 5-aminolevulinate synthase (EC 2.3.1.37). Genes: hemA (D8780_14155, A0A3L7JEY5)
  succinyl-CoA + glycine + H(+) = 5-aminolevulinate + CO2 + CoA [RHEA:12921]

Sub-pathway: coproporphyrinogen-III from 5-aminolevulinate
Step 1 of 4: porphobilinogen synthase (EC 4.2.1.24). Genes: hemB (D8780_02870, A0A3L7JF93)
  2 5-aminolevulinate = porphobilinogen + 2 H2O + H(+) [RHEA:24064]
Step 2 of 4: hydroxymethylbilane synthase (EC 2.5.1.61). Genes: hemC (D8780_12980, A0A3L7JFN6)
  4 porphobilinogen + H2O = hydroxymethylbilane + 4 NH4(+) [RHEA:13185]
Step 3 of 4: uroporphyrinogen-III synthase (EC 4.2.1.75). Genes: D8780_12985 (A0A3L7JKI7)
  hydroxymethylbilane = uroporphyrinogen III + H2O [RHEA:18965]
Step 4 of 4: uroporphyrinogen decarboxylase (EC 4.1.1.37). Genes: hemE (D8780_13775, A0A3L7JFS0)
  uroporphyrinogen III + 4 H(+) = coproporphyrinogen III + 4 CO2 [RHEA:19865]

Sub-pathway: protoporphyrinogen-IX from coproporphyrinogen-III (AdoMet route)
Step 1 of 1: coproporphyrinogen dehydrogenase (EC 1.3.98.3). Genes: hemN (D8780_01905, A0A3L7JF67)
  coproporphyrinogen III + 2 S-adenosyl-L-methionine = protoporphyrinogen IX + 2 5'-deoxyadenosine + 2 L-methionine + 2 CO2 [RHEA:15425]

Sub-pathway: protoporphyrinogen-IX from coproporphyrinogen-III (O2 route)
Step 1 of 1: coproporphyrinogen oxidase (EC 1.3.3.3). Genes: hemF (D8780_09145, A0A3L7JD10)
  coproporphyrinogen III + O2 + 2 H(+) = protoporphyrinogen IX + 2 CO2 + 2 H2O [RHEA:18257]

Sub-pathway: protoporphyrin-IX from protoporphyrinogen-IX
Step 1 of 1. Genes: hemJ (D8780_13770, A0A3L7JED9)
  protoporphyrinogen IX + 3 A = protoporphyrin IX + 3 AH2 [RHEA:62000]
